# Inositol phosphate metabolism - Methylobacterium sp. 4-46
KEGG pathway met00562
Organism: Methylobacterium sp. 4-46 (Prokaryotes > Bacteria > Alphaproteobacteria > Methylobacterium)
Projected from a reference pathway through KEGG orthologs, so not all of it need apply to this organism.
Class: Metabolism > Carbohydrate metabolism

Reactions
1D-myo-Inositol 3-phosphate => myo-Inositol. 1D-myo-Inositol 3-phosphate + H2O <=> myo-Inositol + Orthophosphate (R01187, EC 3.1.3.25). Catalysed by myo-inositol-1(or 4)-monophosphatase: M446_2248, M446_2557, M446_6007.
Inositol 1-phosphate => myo-Inositol. Inositol 1-phosphate + H2O <=> myo-Inositol + Orthophosphate (R01185, EC 3.1.3.25). Catalysed by myo-inositol-1(or 4)-monophosphatase: M446_2248, M446_2557, M446_6007.
3-Oxopropanoate => Acetyl-CoA. 3-Oxopropanoate + CoA + NAD+ <=> Acetyl-CoA + CO2 + NADH + H+ (R00705, EC 1.2.1.18, 1.2.1.27). Catalysed by malonate-semialdehyde dehydrogenase (acetylating) / methylmalonate-semialdehyde dehydrogenase: M446_1138, M446_2475.
3-Oxopropanoate => Acetyl-CoA. 3-Oxopropanoate + CoA + NADP+ <=> Acetyl-CoA + CO2 + NADPH + H+ (R00706, EC 1.2.1.18). Catalysed by malonate-semialdehyde dehydrogenase (acetylating) / methylmalonate-semialdehyde dehydrogenase: M446_1138, M446_2475.
Glycerone phosphate => D-Glyceraldehyde 3-phosphate. D-Glyceraldehyde 3-phosphate <=> Glycerone phosphate (R01015, EC 5.3.1.1). Catalysed by triosephosphate isomerase (TIM): M446_5400.
myo-Inositol 4-phosphate => myo-Inositol. myo-Inositol 4-phosphate + H2O <=> myo-Inositol + Orthophosphate (R01186, EC 3.1.3.25). Catalysed by myo-inositol-1(or 4)-monophosphatase: M446_2248, M446_2557, M446_6007.
D-Glucose 6-phosphate <=> 1D-myo-Inositol 3-phosphate (R07324, EC 5.5.1.4). Catalysed by myo-inositol-1-phosphate synthase: M446_2291, M446_2585.
